A KEGG organism pathway
Organism: Corynebacterium ureicelerivorans (Prokaryotes > Bacteria > Actinomycetota > Corynebacterium)
Projected from a reference pathway through KEGG orthologs, so not all of it need apply to this organism.

Reactions:
- Chorismate <=> Isochorismate (R01717, EC 5.4.4.2). Catalysed by isochorismate synthase: CUREI_05375.
- 2,3-Dihydroxybenzoate => Enterochelin. 6 ATP + 3 2,3-Dihydroxybenzoate + 3 L-Serine <=> Enterochelin + 6 AMP + 6 Diphosphate (R07644, EC 6.3.2.14). Catalysed by enterobactin synthetase component D / holo-[acyl-carrier protein] synthase: CUREI_07325.

The pathway described above: Biosynthesis of siderophore group nonribosomal peptides - Corynebacterium ureicelerivorans
KEGG pathway cuv01053
Class: Metabolism > Metabolism of terpenoids and polyketides
